Organism: Tessaracoccus antarcticus. Proteins placed by automatic annotation (unreviewed entries).

Sub-pathway: (S)-malate from fumarate
Step 1 of 1: fumarate hydratase (EC 4.2.1.2). Genes: fumC (EAX62_05900, A0A3M0GCC4)
  (S)-malate = fumarate + H2O [RHEA:12460]

Sub-pathway: isocitrate from oxaloacetate
Step 1 of 2: citrate synthase (unknown stereospecificity) (EC 2.3.3.16); citrate (Si)-synthase (EC 2.3.3.1). Genes: EAX62_09585 (A0A3M0G757), EAX62_02900 (A0A3M0G9H1)
  oxaloacetate + acetyl-CoA + H2O = citrate + CoA + H(+) [RHEA:16845]
Step 2 of 2: aconitate hydratase (EC 4.2.1.3). Genes: EAX62_10885 (A0A3M0G5L3), EAX62_10325 (A0A3M0GES2)
  citrate = D-threo-isocitrate [RHEA:10336]

Sub-pathway: succinyl-CoA from 2-oxoglutarate (dehydrogenase route)
Step 1 of 1: dihydrolipoyllysine-residue succinyltransferase (EC 2.3.1.61); oxoglutarate dehydrogenase (succinyl-transferring) (EC 1.2.4.2). Genes: EAX62_12095 (A0A3M0G452)
  N(6)-[(R)-dihydrolipoyl]-L-lysyl-[protein] + succinyl-CoA = N(6)-[(R)-S(8)-succinyldihydrolipoyl]-L-lysyl-[protein] + CoA [RHEA:15213]
  N(6)-[(R)-lipoyl]-L-lysyl-[protein] + 2-oxoglutarate + H(+) = N(6)-[(R)-S(8)-succinyldihydrolipoyl]-L-lysyl-[protein] + CO2 [RHEA:12188]

Sub-pathway: succinate from succinyl-CoA (ligase route)
Step 1 of 1: succinate--CoA ligase (ADP-forming) (EC 6.2.1.5); succinate--CoA ligase (GDP-forming) (EC 6.2.1.4). Genes: sucC (EAX62_14445, A0A3M0G194), sucD (EAX62_14450, A0A3M0GBG8)
  succinate + ATP + CoA = succinyl-CoA + ADP + phosphate [RHEA:17661]
  GTP + succinate + CoA = succinyl-CoA + GDP + phosphate [RHEA:22120]

Pathway: tricarboxylic acid cycle (carbohydrate metabolism) in Tessaracoccus antarcticus.
